A KEGG organism pathway
Organism: Butyrate-producing bacterium SS3/4 (Prokaryotes > Bacteria > Clostridia > unclassified Eubacteriales)
Derived from the reference map by orthology, which does not show that the pathway is active here.

[Reaction sequence 1]
1. Acetyl-CoA <=> Acetyl phosphate. Acetyl-CoA + Orthophosphate <=> CoA + Acetyl phosphate (R00230, EC 2.3.1.8). Catalysed by phosphate acetyltransferase: CK3_27350.
2. Acetyl phosphate <=> Acetate. ATP + Acetate <=> ADP + Acetyl phosphate (R00315, EC 2.7.2.1). Catalysed by acetate kinase: CK3_27360.

[Further reactions]
* Taurine => 5-L-Glutamyl-taurine. (5-L-Glutamyl)-peptide + Taurine <=> Peptide + 5-L-Glutamyl-taurine (R01687, EC 2.3.2.2). Catalysed by gamma-glutamyltranspeptidase / glutathione hydrolase: CK3_20610.

Name of this pathway: Taurine and hypotaurine metabolism - Butyrate-producing bacterium SS3/4
KEGG pathway bprs00430
Class: Metabolism > Metabolism of other amino acids

[Modules complete in this genome]
* Phosphate acetyltransferase-acetate kinase pathway, acetyl-CoA => acetate (M00579)
